# Neuroactive ligand signaling - Aedes albopictus (Asian tiger mosquito)
KEGG pathway aalb04082
Organism: Aedes albopictus (Asian tiger mosquito) (Eukaryotes > Animals > Insects > Diptera)
The steps and any description are KEGG's general ones. This genome's genes are matched to them by orthology.
Class: Environmental Information Processing > Signaling molecules and interaction

Neuroactive ligand signaling is a process where receptors and ligands on the cell membrane initiate intracellular signaling pathways. It plays a crucial role in the development of various brain disorders.

## Interactions and regulation (reference wiring, genes placed by orthology)
  Key: -> activation, -| inhibition, => induced expression, =| repressed expression, --- binding, -+- dissociation, ..> indirect effect, -/- lost interaction, ... state change.
  Galphaq/109426688 [GNAQ] -> norpA/109426361 [PLCB]
  L-Glutamate is linked to 109410169 [GRM1]/115256505 [GRM1], Nmdar2 group (Nmdar2, 109401442 [GRIN1], 109401828 [GRIN2B], 109412089 [GRIN2B], 115255725 [GRIN2B]), 109622846 [GRIA3] and Eaat2/109431503 [SLC1A1]/109415441 [SLC1A2] (relation type not given)
  109410169 [GRM1]/115256505 [GRM1] -> Galphaq/109426688 [GNAQ]; Galphas/109402280 [GNAS]/109433180 [GNAS]
  Galphas/109402280 [GNAS]/109433180 [GNAS] -> rut group (rut, Adcy2, Adcy8, Ac13E, 115265620 [ADCY3])
  rut group is linked to 109416633 [PKA] group (109416633 [PKA], 109421435 [PKA], 109432573 [PKA], 115261557 [PKA]) via 3',5'-Cyclic AMP
  Calcium cation/Sodium cation is linked to Nmdar2 group (relation type not given)
  Sodium cation is linked to 109622846 [GRIA3] (relation type not given)
  Gbeta5 group (Gbeta5, Galphai, Galphao, Ggamma30A, 109397781 [GNB5], 109428784 [GNB5], 109417987 [GNAI], 109417936 [GNB1], 109417994 [GNB1], 109621924 [GNB1]) -| rut group
  L-Adrenaline/L-Noradrenaline is linked to Vmat/prt/109419391 [SLC18A1_2] (relation type not given)
  L-Glutamate is linked to VGlut (relation type not given)
  Histamine is linked to Vmat/prt/109419391 [SLC18A1_2] (relation type not given)
  4-Aminobutanoate is linked to GABA-B-R2 group (GABA-B-R2, GABA-B-R1, 109411764 [GABBR], 115262162 [GABBR], 115266305 [GABBR]), Lcch3 group (Lcch3, Rdl, 109399634 [GABRA], 109428426 [GABRA], 109419975 [GABRB], 109430533 [GABRB]) and 109409183 [SLC6A1]/109421620 [SLC6A1] (relation type not given)
  GABA-B-R2 group -> Gbeta5 group
  Glycine is linked to NAAT1 group (NAAT1, 109421182 [SLC6A5_9], 109422365 [SLC6A5_9], 109424461 [SLC6A5_9], 109426930 [SLC6A5_9], 109426934 [SLC6A5_9], 109426935 [SLC6A5_9], 109426936 [SLC6A5_9], 109426937 [SLC6A5_9], 109426939 [SLC6A5_9], 109432476 [SLC6A5_9], 109623338 [SLC6A5_9], 115256926 [SLC6A5_9], 115258273 [SLC6A5_9], 115265529 [SLC6A5_9]) (relation type not given)
  4-Aminobutanoate is linked to VGAT/mah (relation type not given)
  Acetylcholine is linked to mAChR-B group (mAChR-B, 109431029 [CHRM3], 109621772 [CHRM3], 115262439 [CHRM3], 115262774 [CHRM3]) (relation type not given)
  mAChR-B group -> Galphaq/109426688 [GNAQ]
  Glycine is linked to VGAT/mah (relation type not given)
  Adenosine is linked to AdoR/109403531 [ADORA2A] (relation type not given)
  AdoR/109403531 [ADORA2A] -> Gbeta5 group
  ATP is linked to MFS18 (relation type not given)
  Dopamine is linked to 109398475 [DRD1]/115259710 [DRD1]/115259742 [DRD1], Dop2R/109401337 [DRD2] and DAT (relation type not given)
  109398475 [DRD1]/115259710 [DRD1]/115259742 [DRD1] -> Galphaq/109426688 [GNAQ]
  Dop2R/109401337 [DRD2] -> Gbeta5 group
  Dopamine is linked to Vmat/prt/109419391 [SLC18A1_2] (relation type not given)
  Serotonin is linked to 5-HT2B group (5-HT2B, 109416443 [HTR2], 5-HT2A, 109622373 [HTR2], 115261564 [HTR2]), 109402459 [HTR7] group (109402459 [HTR7], 109423591 [HTR7], 109423594 [HTR7], 115264100 [HTR7]), 109622842 [HTR1] group (109622842 [HTR1], 109623276 [HTR1], 115256936 [HTR1], 115257016 [HTR1]) and 109407578 [SLC6A4]/115258181 [SLC6A4] (relation type not given)
  109622842 [HTR1] group -> Gbeta5 group
  109402459 [HTR7] group -> Galphas/109402280 [GNAS]/109433180 [GNAS]
  5-HT2B group -> Galphaq/109426688 [GNAQ]
  109422468 [TACR2]/109428664 [TACR2]/115270426 [TACR2] -> Galphaq/109426688 [GNAQ]
  109405655 [TACR3]/109622760 [TACR3] -> Galphaq/109426688 [GNAQ]
  Serotonin is linked to Vmat/prt/109419391 [SLC18A1_2] (relation type not given)

## Genes
  109410169: metabotropic glutamate receptor 1-like [K04603]
  115256505: metabotropic glutamate receptor 1-like [K04603]
  Galphaq (109417786): G protein alpha q subunit isoform X1 [K04634]
  109426688: LOW QUALITY PROTEIN: guanine nucleotide-binding protein G(q) subunit alpha [K04634]
  109426361: 1-phosphatidylinositol 4,5-bisphosphate phosphodiesterase isoform X1 [K05858; EC 3.1.4.11]
  norpA (109621640): 1-phosphatidylinositol 4,5-bisphosphate phosphodiesterase isoform X1 [K05858; EC 3.1.4.11]
  109402280: guanine nucleotide-binding protein G(s) subunit alpha [K04632]
  109433180: guanine nucleotide-binding protein G(s) subunit alpha [K04632]
  Galphas (115257779): guanine nucleotide-binding protein G(s) subunit alpha-like [K04632]
  rut (109401880): Ca(2+)/calmodulin-responsive adenylate cyclase isoform X4 [K08041; EC 4.6.1.1]
  Adcy2 (109418769): adenylate cyclase type 2-like isoform X1 [K08042; EC 4.6.1.1]
  115265620: adenylate cyclase type 3-like [K08043; EC 4.6.1.1]
  Adcy8 (109414810): adenylyl cyclase 78C [K08048; EC 4.6.1.1]
  Ac13E (109401910): adenylate cyclase type 9 isoform X2 [K08049; EC 4.6.1.1]
  109416633: cAMP-dependent protein kinase catalytic subunit 1 [K04345; EC 2.7.11.11]
  109421435: cAMP-dependent protein kinase catalytic subunit beta-like [K04345; EC 2.7.11.11]
  109432573: cAMP-dependent protein kinase catalytic subunit beta-like [K04345; EC 2.7.11.11]
  115261557: cAMP-dependent protein kinase catalytic subunit 1 [K04345; EC 2.7.11.11]
  109417987: G protein alpha i subunit [K04630]
  Galphai (109621925): G protein alpha i subunit [K04630]
  Galphao (109411098): G protein alpha o subunit isoform X1 [K04534]
  109417936: uncharacterized protein LOC109417936 [K04536]
  109417994: guanine nucleotide-binding protein subunit beta-1 [K04536]
  109621924: LOW QUALITY PROTEIN: guanine nucleotide-binding protein subunit beta-1 [K04536]
  109397781: guanine nucleotide-binding protein subunit beta-5-like [K04539]
  109428784: guanine nucleotide-binding protein subunit beta-5 [K04539]
  Gbeta5 (115254229): guanine nucleotide-binding protein subunit beta-5-like [K04539]
  Ggamma30A (109405896): guanine nucleotide-binding protein subunit gamma-e [K04547]
  109401442: glutamate [NMDA] receptor subunit 1 isoform X1 [K05208]
  109401828: glutamate receptor ionotropic, NMDA 2B-like [K05210]
  109412089: glutamate receptor ionotropic, NMDA 2B-like [K05210]
  115255725: glutamate receptor ionotropic, NMDA 2B-like [K05210]
  Nmdar2 (109415021): uncharacterized protein LOC109415021 isoform X1 [K05213]
  109622846: glutamate receptor 1-like isoform X1 [K05199]
  109431503: excitatory amino acid transporter 3-like [K05612]
  109415441: excitatory amino acid transporter-like isoform X1 [K05613]
  Eaat2 (109429886): excitatory amino acid transporter-like isoform X1 [K05613]
  VGlut (109401721): vesicular glutamate transporter 1 [K12302]
  109411764: gamma-aminobutyric acid type [K04615]
  GABA-B-R2 (109416363): gamma-aminobutyric acid type [K04615]
  115262162: gamma-aminobutyric acid type [K04615]
  115266305: gamma-aminobutyric acid type [K04615]
  GABA-B-R1 (115266332): gamma-aminobutyric acid type [K04615]
  109399634: gamma-aminobutyric acid receptor alpha-like [K05175]
  109428426: gamma-aminobutyric acid receptor subunit alpha-6 [K05175]
  109419975: gamma-aminobutyric acid receptor subunit beta isoform X1 [K05181]
  Lcch3 (109428423): gamma-aminobutyric acid receptor subunit beta-like [K05181]
  109430533: LOW QUALITY PROTEIN: gamma-aminobutyric acid receptor subunit beta-like [K05181]
  Rdl (109622845): gamma-aminobutyric acid receptor subunit beta-like isoform X1 [K05181]
  109409183: sodium- and chloride-dependent GABA transporter 1-like [K05034]
  109421620: sodium- and chloride-dependent GABA transporter 1-like [K05034]
  VGAT (109401684): vesicular inhibitory amino acid transporter [K15015]
  mah (109405236): uncharacterized protein LOC109405236 [K15015]
  NAAT1 (109406368): sodium-dependent nutrient amino acid transporter 1-like isoform X1 [K05038]
  109421182: sodium- and chloride-dependent glycine transporter 1-like [K05038]
  109422365: sodium- and chloride-dependent glycine transporter 2-like [K05038]
  109424461: sodium- and chloride-dependent glycine transporter 2-like [K05038]
  109426930: sodium-dependent nutrient amino acid transporter 1-like [K05038]
  109426934: sodium-dependent nutrient amino acid transporter 1-like isoform X1 [K05038]
  109426935: sodium-dependent nutrient amino acid transporter 1-like [K05038]
  109426936: sodium-dependent nutrient amino acid transporter 1-like [K05038]
  109426937: sodium-dependent nutrient amino acid transporter 1-like [K05038]
  109426939: sodium-dependent nutrient amino acid transporter 1-like isoform X1 [K05038]
  109432476: sodium- and chloride-dependent glycine transporter 1-like [K05038]
  109623338: sodium-dependent nutrient amino acid transporter 1-like [K05038]
  115256926: sodium-dependent nutrient amino acid transporter 1-like isoform X1 [K05038]
  115258273: sodium-dependent nutrient amino acid transporter 1-like isoform X1 [K05038]
  115265529: sodium-dependent proline transporter-like [K05038]
  mAChR-B (109416093): 5-hydroxytryptamine receptor 2A [K04131]
  109431029: muscarinic acetylcholine receptor DM1-like [K04131]
  109621772: LOW QUALITY PROTEIN: muscarinic acetylcholine receptor gar-2-like [K04131]
  115262439: muscarinic acetylcholine receptor DM1-like [K04131]
  115262774: muscarinic acetylcholine receptor DM1-like [K04131]
  109397004: glutactin-like [K01049; EC 3.1.1.7]
  109398011: acetylcholinesterase isoform X1 [K01049; EC 3.1.1.7]
  109398076: esterase B1-like [K01049; EC 3.1.1.7]
  109399467: acetylcholinesterase-like isoform X1 [K01049; EC 3.1.1.7]
  109402157: esterase B1-like [K01049; EC 3.1.1.7]
  109403733: acetylcholinesterase isoform X1 [K01049; EC 3.1.1.7]
  109411074: esterase B1-like [K01049; EC 3.1.1.7]
  109420860: esterase B1-like [K01049; EC 3.1.1.7]
  109426247: esterase B1-like [K01049; EC 3.1.1.7]
  109426249: acetylcholinesterase-like [K01049; EC 3.1.1.7]
  109426250: LOW QUALITY PROTEIN: esterase B1 [K01049; EC 3.1.1.7]
  109431516: acetylcholinesterase isoform X1 [K01049; EC 3.1.1.7]
  115256143: acetylcholinesterase-like [K01049; EC 3.1.1.7]
  115266525: esterase B1-like [K01049; EC 3.1.1.7]
  115266526: acetylcholinesterase-like [K01049; EC 3.1.1.7]
  115266532: esterase B1-like [K01049; EC 3.1.1.7]
  115266541: venom carboxylesterase-6-like [K01049; EC 3.1.1.7]
  ChT (109430734): high-affinity choline transporter 1 [K14387]
  ChAT (109430731): vesicular acetylcholine transporter-like isoform X1 [K14636]
  109398475: dopamine receptor 1 [K04144]
  115259710: dopamine receptor 1-like [K04144]
  115259742: dopamine receptor 1-like [K04144]
  109401337: dopamine D2-like receptor isoform X1 [K04145]
  Dop2R (115266491): dopamine D2-like receptor [K04145]
  DAT (109429040): sodium-dependent dopamine transporter isoform X2 [K05036]
  Vmat (109408430): synaptic vesicular amine transporter-like isoform X1 [K08155]
  109419391: LOW QUALITY PROTEIN: synaptic vesicular amine transporter-like [K08155]
  prt (109430140): synaptic vesicular amine transporter [K08155]
  5-HT2B (109416442): alpha-2B adrenergic receptor [K04157]
  109416443: D(2)-like dopamine receptor [K04157]
  5-HT2A (109621281): D(2)-like dopamine receptor [K04157]
  109622373: alpha-2B adrenergic receptor-like [K04157]
  115261564: alpha-2B adrenergic receptor-like [K04157]
  109402459: 5-hydroxytryptamine receptor 1-like [K04163]
  109423591: 5-hydroxytryptamine receptor 1-like [K04163]
  109423594: 5-hydroxytryptamine receptor 1-like [K04163]
  115264100: 5-hydroxytryptamine receptor 1-like [K04163]
  109622842: 5-hydroxytryptamine receptor-like [K04153]
  109623276: 5-hydroxytryptamine receptor-like [K04153]
  115256936: 5-hydroxytryptamine receptor-like [K04153]
  115257016: 5-hydroxytryptamine receptor-like [K04153]
  109407578: sodium-dependent serotonin transporter-like [K05037]
  115258181: LOW QUALITY PROTEIN: sodium-dependent serotonin transporter-like [K05037]
  109403531: probable glycoprotein hormone G-protein coupled receptor [K04266]
  AdoR (109422953): 5-hydroxytryptamine receptor 2B-like [K04266]
  MFS18 (109407322): solute carrier family 17 member 9 [K12303]
  109422468: melatonin receptor type 1B-like [K04223]
  109428664: melatonin receptor type 1B-like [K04223]
  115270426: melatonin receptor type 1B-like [K04223]
  109405655: tachykinin-like peptides receptor 99D isoform X1 [K04224]
  109622760: tachykinin-like peptides receptor 86C [K04224]
